EMBL GEMs Knoellia sinensis KCTC 19936: Fatty acid activation
Organism: Knoellia sinensis KCTC 19936
3 reactions and 5 genes.
The model file names no subsystems; reactions are grouped by the subsystem or pathway that their identifiers have in BiGG, VMH, KEGG or MetaCyc, so a group may be only a fragment of its pathway.

1. Fatty acid  CoA ligase  hexadecanoate, EC 6.2.1.3
   ATP + CoA + Hexadecanoate (n-C16:0) => AMP + Palmitoyl-CoA (n-C16:0CoA) + Diphosphate  (cytosol)
   Genes: WP_035914178.1 or WP_035914421.1 or WP_035915997.1 or WP_035919234.1 or WP_052109566.1

2. Fatty acid  CoA ligase  hexadecenoate
   ATP + CoA + Hexadecenoate (n-C16:1) => AMP + Hexadecenoyl-CoA (n-C16:1CoA) + Diphosphate  (cytosol)
   Genes: WP_035914178.1 or WP_035915997.1 or WP_052109566.1

3. Fatty acid  CoA ligase  octadecenoate
   ATP + CoA + Octadecenoate (n-C18:1) => AMP + Octadecenoyl-CoA (n-C18:1CoA) + Diphosphate  (cytosol)
   Genes: WP_035914178.1 or WP_035915997.1 or WP_052109566.1

Genes: WP_035914178.1, WP_035914421.1, WP_035915997.1, WP_035919234.1, WP_052109566.1